Lipid metabolism > glycerolipid biosynthesis > phosphatidylglycerol > CDP-diacylglycerol synthase
Zostera marina, MapMan bin assignment (PLAZA 5.0)

Identifier: 5.2.7.1
Parent bin: Lipid metabolism > glycerolipid biosynthesis > phosphatidylglycerol

Genes assigned to this bin (2):
- Zosma04g06630
- Zosma06g20020
